DTDP-L-rhamnose biosynthesis in Limoniibacter endophyticus

Class: Carbohydrate biosynthesis. Proteins placed by automatic annotation (unreviewed entries).

Member: dTDP-4-dehydrorhamnose 3,5-epimerase (EC 5.1.3.13). Genes: GCM10010136_12870 (A0A8J3GGE3)
  dTDP-4-dehydro-6-deoxy-alpha-D-glucose = dTDP-4-dehydro-beta-L-rhamnose [RHEA:16969]
Member: dTDP-4-dehydrorhamnose reductase (EC 1.1.1.133). Genes: rfbD (GCM10010136_12890, A0A8J3DNJ4)
  dTDP-beta-L-rhamnose + NADP(+) = dTDP-4-dehydro-beta-L-rhamnose + NADPH + H(+) [RHEA:21796]
